Organism: Pomatorhinus ruficollis. Proteins placed by automatic annotation (unreviewed entries).

Member: glycogen(starch) synthase (EC 2.4.1.11). Genes: Gys2 (PORRUF_R05144, A0A7L4J8B8)
  [(1->4)-alpha-D-glucosyl](n) + UDP-alpha-D-glucose = [(1->4)-alpha-D-glucosyl](n+1) + UDP + H(+) [RHEA:18549]
Member: UTP--glucose-1-phosphate uridylyltransferase (EC 2.7.7.9). Genes: Ugp2 (PORRUF_R07905, A0A7L4J4R8)
  alpha-D-glucose 1-phosphate + UTP + H(+) = UDP-alpha-D-glucose + diphosphate [RHEA:19889]

Pathway: glycogen biosynthesis (glycan biosynthesis) in Pomatorhinus ruficollis.
